# Chloroalkane and chloroalkene degradation - Faecalibacillus intestinalis
KEGG pathway fit00625
Organism: Faecalibacillus intestinalis (Prokaryotes > Bacteria > other Bacillota > Faecalibacillus)
Projected from a reference pathway through KEGG orthologs, so not all of it need apply to this organism.
Class: Metabolism > Xenobiotics biodegradation and metabolism

[Reactions]
- Chloroacetic acid => Glycolate. Chloroacetic acid + H2O <=> Glycolate + Hydrochloric acid (R05287, EC 3.8.1.2). Catalysed by 2-haloacid dehalogenase: Fi14EGH31_24590.
- trans-3-Chloro-2-propene-1-ol => trans-3-Chloroallyl aldehyde. trans-3-Chloro-2-propene-1-ol + NAD+ <=> trans-3-Chloroallyl aldehyde + NADH + H+ (R05233, EC 1.1.1.1). Catalysed by acetaldehyde dehydrogenase / alcohol dehydrogenase: adhE (Fi14EGH31_24850).
- cis-3-Chloro-2-propene-1-ol => cis-3-Chloroallyl aldehyde. cis-3-Chloro-2-propene-1-ol + NAD+ <=> cis-3-Chloroallyl aldehyde + NADH + H+ (R05234, EC 1.1.1.1). Catalysed by acetaldehyde dehydrogenase / alcohol dehydrogenase: adhE.
